Organism: Brassica napus
Source: MapMan bin assignment (PLAZA 5.0)

Component LHCb1/2/3 (28):
C03p55360, A04p26350, A08p24800, C04p14550, A07p10160, A02p35590, A03p44560, A05p10990, A06p40950, C03p76260, C04p63750, A05p11230, A03p19130, C04p14560, C09p03720, C07p36870, A09p36590, A07p10150, C03p22350, A09p03490, C09p44580, C02p54420, C07p15680, A10p11560, A05p11220,
C05p28670, C02p17200, A02p10440

Component LHCb4 (6):
A05p06370 A05p39910 C02p00130 C04p07330 C04p67790 C05p58950

Component LHCb5 (5):
A03p28950, A09p28740, C02p42340, C03p34990, C09p36480

Component LHCb6 (5):
A06p11890, A08p31490, A09p61150, C05p14070, C08p44750

Component LHCq (2):
C02p32890, A02p20770

MapMan bin: Photosynthesis > photophosphorylation > photosystem II > LHC-II complex
Identifier: 1.1.1.1
Parent bin: Photosynthesis > photophosphorylation > photosystem II
Child terms with annotated genes: Photosynthesis > photophosphorylation > photosystem II > LHC-II complex > component LHCb1/2/3 (28); Photosynthesis > photophosphorylation > photosystem II > LHC-II complex > component LHCb4 (6); Photosynthesis > photophosphorylation > photosystem II > LHC-II complex > component LHCb5 (5); Photosynthesis > photophosphorylation > photosystem II > LHC-II complex > component LHCb6 (5); Photosynthesis > photophosphorylation > photosystem II > LHC-II complex > component LHCq (2)
